Glycosylphosphatidylinositol-anchor biosynthesis in Metarhizium rileyi

Class: Glycolipid biosynthesis. Proteins placed by automatic annotation (unreviewed entries).

Other members. Genes: NOR_05112 (A0A162JHU4), NOR_03567 (A0A162JNW4), NOR_02634 (A0A162JP34), NOR_00211 (A0A162K0C5), NOR_02586 (A0A162LY82), NOR_08637 (A0A166VXR0), NOR_08494 (A0A166W7B9), NOR_08063 (A0A166X0X2), NOR_07350 (A0A166YEW1), NOR_06641 (A0A167A702), NOR_05729 (A0A167C0J1), NOR_05586 (A0A167CBJ4), NOR_05415 (A0A167CLP0), NOR_03520 (A0A167F416), NOR_02598 (A0A167GQV3), NOR_02303 (A0A167HEA1)
